Glycerophospholipid metabolism in Saltatorellus ferox

Class: Membrane lipid metabolism. Proteins placed by automatic annotation (unreviewed entries).

Member: glycerol-3-phosphate dehydrogenase [NAD(P)(+)] (EC 1.1.1.94); glycerol-3-phosphate dehydrogenase (NAD(+)) (EC 1.1.1.8). Genes: gpsA (Poly30_11910, A0A518ENM5)
  sn-glycerol 3-phosphate + NAD(+) = dihydroxyacetone phosphate + NADH + H(+) [RHEA:11092]
  sn-glycerol 3-phosphate + NADP(+) = dihydroxyacetone phosphate + NADPH + H(+) [RHEA:11096]
